Phospholipid metabolism in Geodermatophilus tzadiensis

Class: Lipid metabolism. Proteins placed by automatic annotation (unreviewed entries).

Other members. Genes: LY71_1135 (A0A2T0TP50), LY71_108168 (A0A2T0TT21)
